Clusters of the STRING functional association network
Organism: Metallosphaera sedula DSM 5348

Oligopeptide/dipeptide ABC transporter, C-terminal, and Solute-binding protein family 5: MSED_RS05295, MSED_RS05300, MSED_RS05305, MSED_RS05310, MSED_RS05315
Oligopeptide/dipeptide ABC transporter, C-terminal, and ABC transporter type 1, transmembrane domain MetI-like: MSED_RS02275, MSED_RS02280, MSED_RS02285, MSED_RS02290, MSED_RS02295
Mixed, incl. Protein of unknown function DUF929, and Protein of unknown function DUF3211: MSED_RS02730, MSED_RS02735, MSED_RS02740, MSED_RS02745, MSED_RS02750, MSED_RS02755, MSED_RS02760
Mixed, incl. Alanine metabolic process, and Aminotransferase, class I/classII: MSED_RS01005, MSED_RS01010, sul12a, MSED_RS11850, MSED_RS09175, MSED_RS09190, MSED_RS09195
Mixed, incl. Iron dependent repressor, and Major Facilitator Superfamily: MSED_RS10310, MSED_RS10315, MSED_RS10320, MSED_RS10325, MSED_RS10330, MSED_RS10335
Mixed, incl. Polymerase, nucleotidyl transferase domain, and HEPN domain: sdx, MSED_RS11980, MSED_RS05060, MSED_RS05065, MSED_RS05070, MSED_RS05145, MSED_RS05265, MSED_RS05280, MSED_RS05285, MSED_RS05290, MSED_RS05320, MSED_RS05770, MSED_RS06470, MSED_RS06475, MSED_RS06825, MSED_RS06830, MSED_RS06835, MSED_RS07780, MSED_RS07785, MSED_RS07790, MSED_RS07930, Msed_1565, MSED_RS09520, MSED_RS09545, MSED_RS09555, MSED_RS09560
Mixed, incl. Domain of unknown function DUF4143, and Higher Eukarytoes and Prokaryotes Nucleotide-binding domain: MSED_RS05145, MSED_RS05265, MSED_RS05280, MSED_RS05285, MSED_RS05290, MSED_RS05320, MSED_RS05770, MSED_RS06470, MSED_RS06475, MSED_RS06825, MSED_RS06830, MSED_RS06835
Mixed, incl. Domain of unknown function DUF4143, and ATPase domain: MSED_RS05145, MSED_RS05265, MSED_RS05280, MSED_RS05285, MSED_RS05290, MSED_RS05320, MSED_RS05770
Higher Eukarytoes and Prokaryotes Nucleotide-binding domain, and Polymerase, nucleotidyl transferase domain: MSED_RS06470, MSED_RS06475, MSED_RS06825, MSED_RS06830, MSED_RS06835
Mixed, incl. HEPN domain, and Rieske-like [2Fe-2S] domain: sdx, MSED_RS11980, MSED_RS05060, MSED_RS05065, MSED_RS05070, MSED_RS07930, Msed_1565
Response to virus, and Sulphur transport: MSED_RS01890, cas6, csaX, MSED_RS05780, cas3, cas5a, cas7a, csa5, csa3, cas4a, cas1, MSED_RS05820, cas2, cas4, MSED_RS05865, MSED_RS05870, MSED_RS05875, MSED_RS05880, csx7, MSED_RS05895, MSED_RS05900, MSED_RS05905, MSED_RS05910, MSED_RS05915, MSED_RS05925, MSED_RS05935
Response to virus: MSED_RS01890, csaX, MSED_RS05780, cas3, cas5a, cas7a, csa5, csa3, cas4a, cas1, MSED_RS05820, cas2, cas4, MSED_RS05925, cas6, MSED_RS05935
Antiviral defense, and Exodeoxyribonuclease activity: cas4a, cas1, MSED_RS05820, cas2, cas4
CRISPR-associated Cas3-type HD domain, and Response to virus: csaX, MSED_RS05780, cas3, cas5a, cas7a
RAMP superfamily, and Reverse transcriptase/Diguanylate cyclase domain: MSED_RS05880, csx7, MSED_RS05895, MSED_RS05900, MSED_RS05905, MSED_RS05910, MSED_RS05915
Mixed, incl. PIN domain, and Calcium channel activity: sso10a, MSED_RS01565, MSED_RS01570, MSED_RS01745, MSED_RS01750, MSED_RS01755, MSED_RS01760, MSED_RS02115, MSED_RS02120, MSED_RS02125, MSED_RS04565, MSED_RS04570, MSED_RS04575, vapC, MSED_RS06170, vapC-2, MSED_RS06325, MSED_RS06330
Mixed, incl. PIN domain, and Calcium channel activity: sso10a, MSED_RS01565, MSED_RS01570, MSED_RS02115, MSED_RS02120, MSED_RS02125
Pae0151-like, PIN domain, and Coiled coil: MSED_RS04565, MSED_RS04570, MSED_RS04575, vapC, MSED_RS06170
Mixed, incl. Sugar-specific transcriptional regulator TrmB, and TatD related DNase: lrs14, MSED_RS07940, MSED_RS10380, MSED_RS10385, MSED_RS11125, MSED_RS11130
glutamyl-tRNA(Gln) amidotransferase complex, and OB-fold nucleic acid binding domain: gatB, aspS, MSED_RS03845, gatA, gatC
Mixed, incl. GAD-like domain superfamily, and NAD kinase: MSED_RS08685, MSED_RS08690, MSED_RS08695, MSED_RS08700, MSED_RS08705
Mixed, incl. Transcription regulator TrmB, N-terminal, and Nucleotidyltransferase superfamily: MSED_RS07050, MSED_RS07055, MSED_RS07060, MSED_RS07065, MSED_RS07070, lrs14, MSED_RS07085
Mixed, incl. Thioredoxin, and Six-bladed beta-propeller, TolB-like: MSED_RS12150, MSED_RS04760, MSED_RS04765, MSED_RS04770, Msed_0940, MSED_RS04780
Mixed, incl. Ribbon-helix-helix, and Zinc ion binding: MSED_RS00710, MSED_RS00715, ccr1, Msed_0141, MSED_RS00735
Mixed, incl. CobQ/CobB/MinD/ParA nucleotide binding domain, and Flagellum site-determining protein YlxH/ Fe-S cluster assembling factor NBP35: MSED_RS04855, MSED_RS04860, MSED_RS06745, MSED_RS06750, MSED_RS06755, MSED_RS06760, MSED_RS06765, MSED_RS06770, MSED_RS06775, MSED_RS06780, MSED_RS06785, MSED_RS06790, MSED_RS06795, MSED_RS07100, MSED_RS07105, MSED_RS08085, MSED_RS08090
Mixed, incl. CobQ/CobB/MinD/ParA nucleotide binding domain, and Flagellum site-determining protein YlxH/ Fe-S cluster assembling factor NBP35: MSED_RS06745, MSED_RS06750, MSED_RS06755, MSED_RS06760, MSED_RS06765, MSED_RS06770, MSED_RS06775, MSED_RS06780, MSED_RS06785, MSED_RS06790, MSED_RS06795
Mixed, incl. Side of membrane, and DNA-binding: MSED_RS06745, MSED_RS06750, MSED_RS06755, MSED_RS06760, MSED_RS06765
Mixed, incl. NUBPL iron-transfer P-loop NTPase, and Flagellum site-determining protein YlxH/ Fe-S cluster assembling factor NBP35: MSED_RS06775, MSED_RS06780, MSED_RS06785, MSED_RS06790, MSED_RS06795
Transmembrane: MSED_RS08340, MSED_RS08345, MSED_RS08350, MSED_RS08355, MSED_RS08360
Transcription, DNA-templated, and Helicase superfamily c-terminal domain: rpoH, MSED_RS00165, rpoA1, rpoA2, MSED_RS00335, MSED_RS00690, MSED_RS01195, MSED_RS06860, hel308, MSED_RS06980, MSED_RS07575, rpoK, tbp, MSED_RS08835, MSED_RS08885, MSED_RS09515, rpoL, MSED_RS09550, MSED_RS10020, rpoN, rpoD, tfb, MSED_RS12095, MSED_RS11460, MSED_RS11600, MSED_RS11630, tfe
Transmembrane: MSED_RS01465, MSED_RS01470, MSED_RS01475, MSED_RS01480, MSED_RS01485
Transcription, DNA-templated: rpoH, MSED_RS00165, rpoA1, rpoA2, MSED_RS00335, MSED_RS00690, MSED_RS06860, rpoK, tbp, MSED_RS08835, MSED_RS09515, rpoL, MSED_RS09550, MSED_RS10020, rpoN, rpoD, tfb, MSED_RS12095, MSED_RS11460, tfe
Mixed, incl. Protein of unknown function DUF1404, and Heme binding: MSED_RS02430, MSED_RS02435, MSED_RS02440, MSED_RS02445, foxD, foxC, MSED_RS02460
RNA polymerase: rpoH, MSED_RS00165, rpoA1, rpoA2, MSED_RS00335, rpoK, rpoL, MSED_RS10020, rpoN, rpoD, MSED_RS12095, MSED_RS11460
RNA polymerase: rpoH, MSED_RS00165, rpoA1, rpoA2, rpoK, rpoD, MSED_RS11460
Basal transcription factors: tbp, MSED_RS08835, MSED_RS09515, MSED_RS09550, tfb, tfe
mRNA processing, and DEAD/DEAH box helicase domain: MSED_RS01195, hel308, MSED_RS06980, MSED_RS07575, MSED_RS11630
RNA processing, and Exosome: MSED_RS00385, rnp2, rrp4, rrp41, rrp42, rnp1, MSED_RS01210, tmcA-2, rtcA, MSED_RS03325, MSED_RS03330, MSED_RS03345, MSED_RS03355, MSED_RS03360, MSED_RS03370, MSED_RS03375, MSED_RS03765, rnp4, nep1, MSED_RS05220, rnz, MSED_RS09140, MSED_RS09435, csl4, MSED_RS11415
Mixed, incl. Exosome, and Ribosome biogenesis: rrp4, rrp41, rrp42, tmcA-2, rtcA, MSED_RS03325, MSED_RS03345, MSED_RS03355, MSED_RS03360, MSED_RS03370, MSED_RS03375, nep1, rnz, MSED_RS09140, csl4, MSED_RS11415
Exosome, and rRNA processing: rrp4, rrp41, rrp42, rtcA, MSED_RS03325, nep1, csl4
